A KEGG organism pathway
Organism: Silurus meridionalis (southern catfish) (Eukaryotes > Animals > Fishes > Siluriformes)
The steps and any description are KEGG's general ones. This genome's genes are matched to them by orthology.

Reaction sequence 1:
1) Propanoyl-CoA => (S)-Methylmalonyl-CoA. ATP + Propanoyl-CoA + HCO3- <=> ADP + Orthophosphate + (S)-Methylmalonyl-CoA (R01859, EC 6.4.1.3). Catalysed by propionyl-CoA carboxylase alpha subunit: pcca (124377925); propionyl-CoA carboxylase beta subunit: pccb (124395010).
2) (S)-Methylmalonyl-CoA <=> (R)-Methylmalonyl-CoA. (R)-Methylmalonyl-CoA <=> (S)-Methylmalonyl-CoA (R02765, EC 5.1.99.1). Catalysed by methylmalonyl-CoA/ethylmalonyl-CoA epimerase: mcee (124379934).
3) (R)-Methylmalonyl-CoA <=> Succinyl-CoA (R00833, EC 5.4.99.2). Catalysed by methylmalonyl-CoA mutase: mmut (124377311).

Reaction sequence 2 (genes listed for only part of it):
1) L-Leucine <=> 4-Methyl-2-oxopentanoate. L-Leucine + 2-Oxoglutarate <=> 4-Methyl-2-oxopentanoate + L-Glutamate (R01090, EC 2.6.1.42). Catalysed by branched-chain amino acid aminotransferase: bcat2 (124396732), bcat1 (124401022).
2) 4-Methyl-2-oxopentanoate + Enzyme N6-(lipoyl)lysine => [Dihydrolipoyllysine-residue (2-methylpropanoyl)transferase] S-(3-methylbutanoyl)dihydrolipoyllysine. 4-Methyl-2-oxopentanoate + Thiamin diphosphate <=> 3-Methyl-1-hydroxybutyl-ThPP + CO2 (R07601, EC 1.2.4.4). Catalysed by 2-oxoisovalerate dehydrogenase E1 component subunit alpha: bckdha (124396242); 2-oxoisovalerate dehydrogenase E1 component subunit beta: bckdhb (124385127). Then: 3-Methyl-1-hydroxybutyl-ThPP + Enzyme N6-(lipoyl)lysine <=> [Dihydrolipoyllysine-residue (2-methylpropanoyl)transferase] S-(3-methylbutanoyl)dihydrolipoyllysine + Thiamin diphosphate (R07602, EC 1.2.4.4). Catalysed by 2-oxoisovalerate dehydrogenase E1 component subunit alpha: bckdha; 2-oxoisovalerate dehydrogenase E1 component subunit beta: bckdhb.
3) [Dihydrolipoyllysine-residue (2-methylpropanoyl)transferase] S-(3-methylbutanoyl)dihydrolipoyllysine => 3-Methylbutanoyl-CoA + Enzyme N6-(dihydrolipoyl)lysine. 3-Methylbutanoyl-CoA + Enzyme N6-(dihydrolipoyl)lysine <=> CoA + [Dihydrolipoyllysine-residue (2-methylpropanoyl)transferase] S-(3-methylbutanoyl)dihydrolipoyllysine (R04097, EC 2.3.1.168). Catalysed by 2-oxoisovalerate dehydrogenase E2 component (dihydrolipoyl transacylase): dbt (124391150).
4) Enzyme N6-(dihydrolipoyl)lysine => Enzyme N6-(lipoyl)lysine. Enzyme N6-(dihydrolipoyl)lysine + NAD+ <=> Enzyme N6-(lipoyl)lysine + NADH + H+ (R07618, EC 1.8.1.4). Catalysed by dihydrolipoyl dehydrogenase: dldh (124392208).
5) From the product of step 3: 3-Methylbutanoyl-CoA => 3-Methylcrotonyl-CoA. 3-Methylbutanoyl-CoA + FAD <=> 3-Methylcrotonyl-CoA + FADH2 (R04095, EC 1.3.8.4, 1.3.8.7). Catalysed by acyl-CoA dehydrogenase: acadm (124394464); isovaleryl-CoA dehydrogenase: ivd (124390455).
6) 3-Methylcrotonyl-CoA => 3-Methylglutaconyl-CoA. ATP + 3-Methylcrotonyl-CoA + HCO3- <=> ADP + Orthophosphate + 3-Methylglutaconyl-CoA (R04138, EC 6.4.1.4). Catalysed by 3-methylcrotonyl-CoA carboxylase alpha subunit: mccc1 (124391551); 3-methylcrotonyl-CoA carboxylase beta subunit: mccc2 (124380675), si:ch211-198n5.11 (124399570).
7) 3-Methylglutaconyl-CoA <=> (S)-3-Hydroxy-3-methylglutaryl-CoA. Reaction R02085. No gene is listed for this step.
8) (S)-3-Hydroxy-3-methylglutaryl-CoA => Acetoacetate. (S)-3-Hydroxy-3-methylglutaryl-CoA <=> Acetyl-CoA + Acetoacetate (R01360, EC 4.1.3.4). Catalysed by hydroxymethylglutaryl-CoA lyase: hmgcl (124390075).

Further reactions:
3-Methyl-2-oxobutanoic acid + Thiamin diphosphate => 2-Methyl-1-hydroxypropyl-ThPP. 3-Methyl-2-oxobutanoic acid + Thiamin diphosphate <=> 2-Methyl-1-hydroxypropyl-ThPP + CO2 (R07599, EC 1.2.4.4). Catalysed by 2-oxoisovalerate dehydrogenase E1 component subunit alpha: bckdha; 2-oxoisovalerate dehydrogenase E1 component subunit beta: bckdhb.
2-Methyl-1-hydroxypropyl-ThPP + Enzyme N6-(lipoyl)lysine <=> [Dihydrolipoyllysine-residue (2-methylpropanoyl)transferase] S-(2-methylpropanoyl)dihydrolipoyllysine + Thiamin diphosphate (R07600, EC 1.2.4.4). Catalysed by 2-oxoisovalerate dehydrogenase E1 component subunit alpha: bckdha; 2-oxoisovalerate dehydrogenase E1 component subunit beta: bckdhb.
(S)-3-Methyl-2-oxopentanoic acid + Thiamin diphosphate => 2-Methyl-1-hydroxybutyl-ThPP. (S)-3-Methyl-2-oxopentanoic acid + Thiamin diphosphate <=> 2-Methyl-1-hydroxybutyl-ThPP + CO2 (R07603, EC 1.2.4.4). Catalysed by 2-oxoisovalerate dehydrogenase E1 component subunit alpha: bckdha; 2-oxoisovalerate dehydrogenase E1 component subunit beta: bckdhb.
Enzyme N6-(lipoyl)lysine + 2-Methyl-1-hydroxybutyl-ThPP => [Dihydrolipoyllysine-residue (2-methylpropanoyl)transferase] S-(2-methylbutanoyl)dihydrolipoyllysine + Thiamin diphosphate. 2-Methyl-1-hydroxybutyl-ThPP + Enzyme N6-(lipoyl)lysine <=> [Dihydrolipoyllysine-residue (2-methylpropanoyl)transferase] S-(2-methylbutanoyl)dihydrolipoyllysine + Thiamin diphosphate (R07604, EC 1.2.4.4). Catalysed by 2-oxoisovalerate dehydrogenase E1 component subunit alpha: bckdha; 2-oxoisovalerate dehydrogenase E1 component subunit beta: bckdhb.
[Dihydrolipoyllysine-residue (2-methylpropanoyl)transferase] S-(2-methylbutanoyl)dihydrolipoyllysine => (S)-2-Methylbutanoyl-CoA + Enzyme N6-(dihydrolipoyl)lysine. (S)-2-Methylbutanoyl-CoA + Enzyme N6-(dihydrolipoyl)lysine <=> CoA + [Dihydrolipoyllysine-residue (2-methylpropanoyl)transferase] S-(2-methylbutanoyl)dihydrolipoyllysine (R03174, EC 2.3.1.168). Catalysed by 2-oxoisovalerate dehydrogenase E2 component (dihydrolipoyl transacylase): dbt.
(S)-2-Methylbutanoyl-CoA => 2-Methylbut-2-enoyl-CoA. (S)-2-Methylbutanoyl-CoA + Acceptor <=> 2-Methylbut-2-enoyl-CoA + Reduced acceptor (R03172, EC 1.3.8.1, 1.3.8.5, 1.3.8.7). Catalysed by butyryl-CoA dehydrogenase: acads (124393505); acyl-CoA dehydrogenase: acadm; short-chain 2-methylacyl-CoA dehydrogenase: acadsb (124388480).
2-Methylbut-2-enoyl-CoA => (2S,3S)-3-Hydroxy-2-methylbutanoyl-CoA. (2S,3S)-3-Hydroxy-2-methylbutanoyl-CoA <=> 2-Methylbut-2-enoyl-CoA + H2O (R04204, EC 4.2.1.17). Catalysed by enoyl-CoA hydratase: echs1 (124393984); enoyl-CoA hydratase / 3-hydroxyacyl-CoA dehydrogenase / 3,2-trans-enoyl-CoA isomerase: ehhadh (124382620); enoyl-CoA hydratase / long-chain 3-hydroxyacyl-CoA dehydrogenase: hadhaa (124400829).
(2S,3S)-3-Hydroxy-2-methylbutanoyl-CoA <=> 2-Methylacetoacetyl-CoA. (2S,3S)-3-Hydroxy-2-methylbutanoyl-CoA + NAD+ <=> 2-Methylacetoacetyl-CoA + NADH + H+ (R04203, EC 1.1.1.178, 1.1.1.35). Catalysed by 3-hydroxyacyl-CoA dehydrogenase: hadh (124378290); enoyl-CoA hydratase / 3-hydroxyacyl-CoA dehydrogenase / 3,2-trans-enoyl-CoA isomerase: ehhadh; 3-hydroxyacyl-CoA dehydrogenase / 3-hydroxy-2-methylbutyryl-CoA dehydrogenase: hsd17b10 (124398597).
2-Methylacetoacetyl-CoA => Propanoyl-CoA + Acetyl-CoA. Propanoyl-CoA + Acetyl-CoA <=> CoA + 2-Methylacetoacetyl-CoA (R00927, EC 2.3.1.16). Catalysed by acetyl-CoA acyltransferase 2: acaa2 (124400027); acetyl-CoA acyltransferase: hadhb (124400830); acetyl-CoA acyltransferase 1: acaa1 (124403788).
Acetyl-CoA <=> Acetoacetyl-CoA. 2 Acetyl-CoA <=> CoA + Acetoacetyl-CoA (R00238, EC 2.3.1.16, 2.3.1.9). Catalysed by acetyl-CoA C-acetyltransferase: acat2 (124377081), acat1 (124393364); acetyl-CoA acyltransferase 2: acaa2; acetyl-CoA acyltransferase: hadhb; acetyl-CoA acyltransferase 1: acaa1.
Acetyl-CoA + Acetoacetyl-CoA => (S)-3-Hydroxy-3-methylglutaryl-CoA. (S)-3-Hydroxy-3-methylglutaryl-CoA + CoA <=> Acetyl-CoA + H2O + Acetoacetyl-CoA (R01978, EC 2.3.3.10). Catalysed by hydroxymethylglutaryl-CoA synthase: hmgcs1 (124393883).
[Dihydrolipoyllysine-residue (2-methylpropanoyl)transferase] S-(2-methylpropanoyl)dihydrolipoyllysine => 2-Methylpropanoyl-CoA + Enzyme N6-(dihydrolipoyl)lysine. 2-Methylpropanoyl-CoA + Enzyme N6-(dihydrolipoyl)lysine <=> CoA + [Dihydrolipoyllysine-residue (2-methylpropanoyl)transferase] S-(2-methylpropanoyl)dihydrolipoyllysine (R02662, EC 2.3.1.168). Catalysed by 2-oxoisovalerate dehydrogenase E2 component (dihydrolipoyl transacylase): dbt.
2-Methylpropanoyl-CoA => 2-Methylprop-2-enoyl-CoA. 2-Methylpropanoyl-CoA + Acceptor <=> 2-Methylprop-2-enoyl-CoA + Reduced acceptor (R02661, EC 1.3.8.1, 1.3.8.5, 1.3.8.7, 1.3.99.-). Catalysed by butyryl-CoA dehydrogenase: acads; acyl-CoA dehydrogenase: acadm; short-chain 2-methylacyl-CoA dehydrogenase: acadsb; isobutyryl-CoA dehydrogenase: acad8 (124394505).
2-Methylprop-2-enoyl-CoA => (S)-3-Hydroxyisobutyryl-CoA. 2-Methylprop-2-enoyl-CoA + H2O <=> (S)-3-Hydroxyisobutyryl-CoA (R04224, EC 4.2.1.17). Catalysed by enoyl-CoA hydratase: echs1; enoyl-CoA hydratase / 3-hydroxyacyl-CoA dehydrogenase / 3,2-trans-enoyl-CoA isomerase: ehhadh; enoyl-CoA hydratase / long-chain 3-hydroxyacyl-CoA dehydrogenase: hadhaa.
(S)-3-Hydroxyisobutyryl-CoA => (S)-3-Hydroxyisobutyrate. (S)-3-Hydroxyisobutyryl-CoA + H2O <=> CoA + (S)-3-Hydroxyisobutyrate (R05064, EC 3.1.2.4). Catalysed by 3-hydroxyisobutyryl-CoA hydrolase: hibch (124382927).
(S)-3-Hydroxyisobutyrate <=> (S)-Methylmalonate semialdehyde. (S)-3-Hydroxyisobutyrate + NAD+ <=> (S)-Methylmalonate semialdehyde + NADH + H+ (R05066, EC 1.1.1.31). Catalysed by 3-hydroxyisobutyrate dehydrogenase: hibadhb (124384838).
(S)-Methylmalonate semialdehyde => Methylmalonate. (S)-Methylmalonate semialdehyde + NAD+ + H2O <=> Methylmalonate + NADH + H+ (R03869, EC 1.2.1.3). Catalysed by aldehyde dehydrogenase (NAD+): aldh16a1 (124376849), 124380404, aldh3a1 (124394638), aldh3a2a (124394640), aldh3a2b (124398384); aldehyde dehydrogenase family 9 member A1: aldh9a1b (124387435), aldh9a1a.1 (124400405); aldehyde dehydrogenase family 7 member A1: aldh7a1 (124393925).
Methylmalonate => (R)-Methylmalonyl-CoA. Methylmalonate + CoA + ATP <=> (R)-Methylmalonyl-CoA + AMP + Diphosphate (R03383, EC 6.2.1.-). Catalysed by malonyl-CoA/methylmalonyl-CoA synthetase: acsf3 (124380225).
(S)-Methylmalonate semialdehyde => Methylmalonate. Methylmalonate + Hydrogen peroxide <=> (S)-Methylmalonate semialdehyde + Oxygen + H2O (R03871, EC 1.2.3.1). Catalysed by aldehyde oxidase: aox6 (124379761).
3-Methylcrotonyl-CoA <=> 3-Hydroxyisovaleryl-CoA. 3-Hydroxyisovaleryl-CoA <=> 3-Methylcrotonyl-CoA + H2O (R04137, EC 4.2.1.17). Catalysed by enoyl-CoA hydratase: echs1; enoyl-CoA hydratase / 3-hydroxyacyl-CoA dehydrogenase / 3,2-trans-enoyl-CoA isomerase: ehhadh; enoyl-CoA hydratase / long-chain 3-hydroxyacyl-CoA dehydrogenase: hadhaa.
Acetoacetate <=> Acetoacetyl-CoA. Succinyl-CoA + Acetoacetate <=> Succinate + Acetoacetyl-CoA (R00410, EC 2.8.3.5). Catalysed by 3-oxoacid CoA-transferase: oxct1a (124400097).
Acetoacetate => Acetoacetyl-CoA. ATP + Acetoacetate + CoA <=> AMP + Diphosphate + Acetoacetyl-CoA (R01357, EC 6.2.1.16). Catalysed by acetoacetyl-CoA synthetase: aacs (124380838).
L-Valine <=> 3-Methyl-2-oxobutanoic acid. L-Valine + 2-Oxoglutarate <=> 3-Methyl-2-oxobutanoic acid + L-Glutamate (R01214, EC 2.6.1.42). Catalysed by branched-chain amino acid aminotransferase: bcat2, bcat1.
(R)-3-Amino-2-methylpropanoate <=> 2-Methyl-3-oxopropanoate. (R)-3-Amino-2-methylpropanoate + Pyruvate <=> 2-Methyl-3-oxopropanoate + L-Alanine (R02050, EC 2.6.1.40). Catalysed by alanine-glyoxylate transaminase / (R)-3-amino-2-methylpropionate-pyruvate transaminase: agxt2 (124398429).
2-Methyl-3-oxopropanoate => Propanoyl-CoA. 2-Methyl-3-oxopropanoate + CoA + NAD+ <=> Propanoyl-CoA + CO2 + NADH + H+ (R00922, EC 1.2.1.27). Catalysed by malonate-semialdehyde dehydrogenase (acetylating) / methylmalonate-semialdehyde dehydrogenase: aldh6a1 (124390333).
L-Isoleucine => (S)-3-Methyl-2-oxopentanoic acid. L-Isoleucine + H2O + Oxygen <=> (S)-3-Methyl-2-oxopentanoic acid + Ammonia + Hydrogen peroxide (R02197, EC 1.4.3.2). Catalysed by L-amino-acid oxidase: il4i1 (124394502).
L-Isoleucine <=> (S)-3-Methyl-2-oxopentanoic acid. L-Isoleucine + 2-Oxoglutarate <=> (S)-3-Methyl-2-oxopentanoic acid + L-Glutamate (R02199, EC 2.6.1.42). Catalysed by branched-chain amino acid aminotransferase: bcat2, bcat1.
L-3-Aminoisobutanoate <=> (S)-Methylmalonate semialdehyde. L-3-Aminoisobutanoate + 2-Oxoglutarate <=> (S)-Methylmalonate semialdehyde + L-Glutamate (R04188, EC 2.6.1.22). Catalysed by 4-aminobutyrate aminotransferase / (S)-3-amino-2-methylpropionate transaminase: abat (124396563).

Name of this pathway: Valine, leucine and isoleucine degradation - Silurus meridionalis (southern catfish)
KEGG pathway smeo00280
Class: Metabolism > Amino acid metabolism

Modules complete in this genome:
Propanoyl-CoA metabolism, propanoyl-CoA => succinyl-CoA (M00741)
